pyruvate decarboxylation to acetyl CoA

Organism: Mimulus guttatus
Source: MguttatusCyc enzyme list, placed on PMN pathways by enzyme name (computationally predicted pathway/genome database)

Identifier: PYRUVDEHYD-PWY
Synonyms: pyruvate dehydrogenase complex; acetyl-CoA biosynthesis I (pyruvate dehydrogenase complex); pyruvic acid decarboxylation to acetyl CoA; pyruvate dehydrogenase system
Pathway class: Acetyl-CoA Biosynthesis; Carboxylic Acid Degradation
Part of: superpathway of acetyl-CoA biosynthesis; superpathway of cytosolic glycolysis (plants), pyruvate dehydrogenase and TCA cycle
Linked pathways: pyruvate -> Glycolysis; acetyl-CoA -> TCA cycle
Evidence in the reference record: experimental

Summary (from the reference record of this pathway):
General Information: 2-Oxo acid dehydrogenase complexes convert 2-oxo acids to the corresponding acyl-CoA derivatives in an irreversible reaction. Five members of this family are known at present, including the pyruvate dehydrogenase complex, the 2-oxoglutarate dehydrogenase complex, the branched-chain α-keto acid dehydrogenase complex, the glycine dehydrogenase complex, and the acetoin dehydrogenase complex. The 2-oxo acid dehydrogenase complexes share a common structure. They consist of three main components, namely a 2-oxo acid dehydrogenase (E1), a dihydrolipoamide acyltransferase (E2), and dihydrolipoamide dehydrogenase (E3). Plants have two forms of pyruvate dehydrogenase complex, one in the plastid and the other in the mitochondrion. The two complexes have distinct physiological roles. The plastid pyruvate dehydrogenase complex provides the main acetyl-CoA source for de novo fatty acid biosynthesis (fatty acid biosynthesis initiation I). The mitochondrial complex provides acetyl-CoA for the TCA cycle II (plants and fungi) cycle and NADH for oxidative phosphorylation. Both complexes are feedback inhibited by acetyl-CoA and NADH. However the two complexes differ in other aspects of enzyme characteristics. The mitochondrial complex but not the plastid one is regulated by phosphorylation. The plastid complex requires higher Mg2+ concentration and more alkaline pH for maximal enzyme activity [PMID 12631264].

Steps:
1. coenzyme A + a [pyruvate dehydrogenase E2 protein] N6-S-acetyldihydrolipoyl-L-lysine => acetyl-CoA + a [pyruvate dehydrogenase E2 protein] N6-dihydrolipoyl-L-lysine (EC 2.3.1.12; RXN0-1133)
   enzyme: lipoate acetyltransferase, encoded by Migut.L01074, Migut.C01244, Migut.L01393, Migut.E00327, Migut.I01049, Migut.D00952, Migut.F00923
   follows step 3
2. a [pyruvate dehydrogenase E2 protein] N6-dihydrolipoyl-L-lysine + NAD+ => a [pyruvate dehydrogenase E2 protein] N6-lipoyl-L-lysine + NADH + H+ (EC 1.8.1.4; RXN0-1132)
   enzyme: dihydrolipoamide dehydrogenase, encoded by Migut.M00329, Migut.N01387, Migut.N00020, Migut.G01094, Migut.G00090, Migut.G00020, Migut.G00018, Migut.G00021
3. pyruvate + a [pyruvate dehydrogenase E2 protein] N6-lipoyl-L-lysine + H+ => a [pyruvate dehydrogenase E2 protein] N6-S-acetyldihydrolipoyl-L-lysine + CO2 (EC 1.2.4.1; RXN0-1134)
   enzyme: pyruvate:[dihydrolipoyllysine-residue acetyltransferase]-lipoyllysine 2-oxidoreductase, encoded by Migut.D01961, Migut.D01297, Migut.L01378, Migut.K00991, Migut.E00131, Migut.M00657, Migut.O00356, Migut.D01762

Genes (23): Migut.L01074, Migut.C01244, Migut.L01393, Migut.E00327, Migut.I01049, Migut.D00952, Migut.F00923, Migut.M00329, Migut.N01387, Migut.N00020, Migut.G01094, Migut.G00090, Migut.G00020, Migut.G00018, Migut.G00021, Migut.D01961, Migut.D01297, Migut.L01378, Migut.K00991, Migut.E00131, Migut.M00657, Migut.O00356, Migut.D01762
